Pathway: Mitophagy - yeast - Cryptococcus decagattii
KEGG pathway cdec04139
Organism: Cryptococcus decagattii (Eukaryotes > Fungi > Basidiomycetes > Tremellomycetes)
The steps and any description are KEGG's general ones. This genome's genes are matched to them by orthology.
Class: Cellular Processes > Transport and catabolism

[Interactions and regulation (reference wiring, genes placed by orthology)]
  Sirolimus (JAN/USAN/INN) is linked to IAS62_004098 (relation type not given).
  IAS62_004098 activates the complex of IAS62_002296 + IAS62_000939.
  IAS62_001206 activates IAS62_005269 by phosphorylation.
  IAS62_005269 activates IAS62_004536 by phosphorylation.
  IAS62_004536 activates IAS62_006158 by phosphorylation.
  IAS62_001663 activates IAS62_001512 by phosphorylation.
  IAS62_001512 indirectly activates IAS62_004014/IAS62_004488/IAS62_005434.
  IAS62_004691 activates IAS62_001382.
  IAS62_001382 activates IAS62_005187.
  IAS62_004976 activates IAS62_001382.

[Genes]
  IAS62_002050 (89988824): 1-phosphatidylinositol-4-phosphate 5-kinase [K00889; EC 2.7.1.68]
  IAS62_003083 (89989856): DNA polymerase gamma 1 [K02332; EC 2.7.7.7]
  IAS62_001206 (89987981): classical protein kinase C alpha type [K02677; EC 2.7.11.13]
  IAS62_004014 (89990786): casein kinase II subunit alpha [K03097; EC 2.7.11.1]
  IAS62_004488 (89991260): casein kinase II subunit beta [K03115]
  IAS62_005434 (89992204): casein kinase II subunit beta [K03115]
  IAS62_001512 (89988287): p38 MAP kinase [K04441; EC 2.7.11.24]
  IAS62_006158 (89992927): mitogen-activated protein kinase 7 [K04464; EC 2.7.11.24]
  IAS62_004098 (89990870): serine/threonine-protein kinase mTOR [K07203; EC 2.7.11.1]
  IAS62_000765 (89987541): serine/threonine-protein kinase ULK2 [K08269; EC 2.7.11.1]
  IAS62_004536 (89991308): mitogen-activated protein kinase kinase [K08294; EC 2.7.12.2]
  IAS62_005187 (89991957): autophagy-related protein 11 [K08330]
  IAS62_001616 (89988390): GABA(A) receptor-associated protein [K08341]
  IAS62_002296 (89989070): small nuclear ribonucleoprotein D3 [K11088]
  IAS62_001663 (89988437): mitogen-activated protein kinase kinase [K11227; EC 2.7.12.2]
  IAS62_005269 (89992039): mitogen-activated protein kinase kinase kinase [K11229; EC 2.7.11.25]
  IAS62_000939 (89987714): paired amphipathic helix protein Sin3a [K11644]
  IAS62_004746 (89991517): ubiquitin carboxyl-terminal hydrolase 10 [K11841; EC 3.4.19.12]
  IAS62_001382 (89988157): dynamin 1-like protein [K17065; EC 3.6.5.5]
  IAS62_004976 (89991747): mitochondrial distribution and morphology protein 12 [K17765]
  IAS62_001267 (89988042): mitochondrial proton/calcium exchanger protein [K17800]
  IAS62_004691 (89991463): mitochondrial fission 1 protein [K17969]
  IAS62_006344 (89993112): protein phosphatase PTC6 [K19708; EC 3.1.3.16, 3.1.3.43]
